KBase model GCF_000251105.1: genome-scale metabolic model of Methanocella conradii HZ254

The model has 730 reactions, 747 metabolites and 393 genes. Metabolites by compartment: cytosol 688, extracellular space 59.
The model file names no subsystems; reactions are grouped by the subsystem or pathway that their identifiers have in BiGG, VMH, KEGG or MetaCyc, so a group may be only a fragment of its pathway.

Subsystems (reactions, genes):
- Reactions with no subsystem: 140, 68
- Exchange and demand reactions: 60, 0
- Transport: 42, 27
- Purine metabolism: 29, 25
- Porphyrin and chlorophyll metabolism: 29, 15
- Pyrimidine metabolism: 24, 20
- Glycerophospholipid metabolism: 22, 5
- Lipopolysaccharide biosynthesis: 18, 0
- Phenylalanine, tyrosine and tryptophan biosynthesis: 16, 13
- Glycolysis / Gluconeogenesis: 15, 15
- Glycine, serine and threonine metabolism: 13, 13
- Fatty acid elongation: 12, 3
- Arginine and proline metabolism: 11, 8
- Methane metabolism: 11, 28
- Cysteine and methionine metabolism: 11, 10
- Ubiquinone and other terpenoid-quinone biosynthesis: 11, 4
- Pantothenate and CoA biosynthesis: 10, 6
- Histidine metabolism: 10, 9
- Terpenoid backbone biosynthesis: 10, 4
- Folate biosynthesis: 10, 2
- Lipopolysaccharide Biosynthesis / Recycling: 10, 0
- Riboflavin metabolism: 9, 5
- Nicotinate and nicotinamide metabolism: 9, 7
- Alanine, aspartate and glutamate metabolism: 9, 13
- Transport, Inner Membrane: 8, 11
- Valine, leucine and isoleucine biosynthesis: 8, 14
- Fatty acid biosynthesis: 8, 3
- Valine, leucine and isoleucine degradation: 8, 4
- Pentose phosphate pathway: 8, 8
- Inorganic Ion Transport and Metabolism: 7, 15
- Thiamine metabolism: 6, 4
- Lysine biosynthesis: 6, 2
- Amino sugar and nucleotide sugar metabolism: 6, 9
- Pyruvate metabolism: 6, 3
- Peptidoglycan biosynthesis: 5, 1
- Fructose and mannose metabolism: 4, 5
- Streptomycin biosynthesis: 4, 8
- Oxidative Phosphorylation: 4, 2
- Vitamin B6 metabolism: 4, 5
- Fatty Acid Degradation: 4, 3
- Nitrogen metabolism: 4, 4
- Cofactor and Prosthetic Group Biosynthesis: 4, 3
- Glyoxylate and dicarboxylate metabolism: 3, 3
- Galactose metabolism: 3, 10
- Propanoate metabolism: 3, 2
- Phenylalanine metabolism: 3, 2
- D-Glutamine and D-glutamate metabolism: 3, 0
- One carbon pool by folate: 3, 0
- Transport, extracellular: 2, 2
- Carbon fixation in photosynthetic organisms: 2, 1
- superpathway of chorismate metabolism: 2, 1
- Lysine degradation: 2, 3
- Citric Acid Cycle: 2, 1
- Glutathione metabolism: 2, 2
- adenosylcobalamin biosynthesis II (aerobic): 2, 1
- Citrate cycle (TCA cycle): 2, 2
- long-chain fatty acid activation: 2, 1
- Valine, leucine, and isoleucine metabolism: 2, 1
- Caffeine metabolism: 2, 0
- Lipid A-core biosynthesis (E. coli K-12): 2, 0
- beta-Alanine metabolism: 2, 0
- Benzoate degradation: 1, 1
- Pentose and glucuronate interconversions: 1, 1
- Methionine Metabolism: 1, 1
- Cysteine Metabolism: 1, 1
- Glycerolipid metabolism: 1, 2
- Transport, Vacuolar: 1, 0
- Purine and Pyrimidine Biosynthesis: 1, 2
- Peptidoglycan Metabolism: 1, 1
- Synthesis and degradation of ketone bodies: 1, 1
- Lipoic acid metabolism: 1, 1
- Oxidoreduction of electron transfer metabolites: 1, 2
- rubber biosynthesis: 1, 1
- Butanoate metabolism: 1, 1
- aerobic respiration I (cytochrome c): 1, 1
- Carbon fixation pathways in prokaryotes: 1, 1
- Channel-type facilitator: 1, 2
- Nucleotide Metabolism: 1, 1
- arsenic detoxification (mammals): 1, 1
- superpathway of histidine, purine, and pyrimidine biosynthesis: 1, 2
- sedoheptulose bisphosphate bypass: 1, 2
- superpathway of purine nucleotides de novo biosynthesis II: 1, 1
- Fatty acid activation: 1, 1
- Fatty acid synthesis: 1, 0
- Toluene degradation: 1, 0
- Starch and sucrose metabolism: 1, 0
- Cofactor Metabolism: 1, 0
- Teichoic acid biosynthesis: 1, 0
- Cell Envelope Biosynthesis: 1, 0
- L-isoleucine degradation I: 1, 0
- L-lysine biosynthesis I: 1, 0
- trehalose biosynthesis I: 1, 0
- Sulfur metabolism: 1, 0
- Threonine and Lysine Metabolism: 1, 0
- Central Metabolism: 1, 0
- superpathway of (Kdo)2-lipid A biosynthesis: 1, 0
- UTP and CTP dephosphorylation II: 1, 0
- Nucleotide Salvage Pathway: 1, 0
- D-Alanine metabolism: 1, 0
- Fatty Acid Metabolism: 1, 0
- 1,3-propanediol biosynthesis (engineered): 1, 0
- L-leucine degradation I: 1, 0

Biomass reaction GramNegativeBiomass auto biomass: 35.5403 H2O + 40.1102 ATP + 0.00309647 NAD + 0.00309647 NADP + 0.00309647 CoA + 0.00309647 FAD + 0.00309647 Pyridoxal phosphate + 0.00309647 S-Adenosyl-L-methionine + 0.219088 L-Glutamate + 0.00309647 Heme + 0.00309647 Mn2+ + 0.50987 Glycine + 0.00309647 Zn2+ + 0.427934 L-Alanine + 0.135407 GTP + 0.285438 L-Lysine + 0.200831 L-Aspartate + 0.00309647 GSH + 0.00309647 Sulfate + 0.246697 L-Arginine + 0.0841036 CTP + 0.219088 L-Glutamine + 0.179456 L-Serine + 0.00309647 TPP + 0.00309647 Cu2+ + 0.127801 L-Methionine + 0.0908319 UTP + 0.00309647 Ca2+ + 0.0472019 L-Tryptophan + 0.154519 L-Phenylalanine + 0.120677 L-Tyrosine + 0.0761465 L-Cysteine + 0.00309647 Tetrahydrofolate + 0.00309647 Cl- + 0.375389 L-Leucine + 0.0151551 dATP + 0.00309647 Putrescine + 0.0792636 L-Histidine + 0.184355 L-Proline + 0.200831 L-Asparagine + 0.00309647 Co2+ + 0.352233 L-Valine + 0.211073 L-Threonine + 0.00309647 Calomide + 0.00309647 10-Formyltetrahydrofolate + 0.00309647 K+ + 0.00309647 Riboflavin + 0.0168853 dGTP + 0.00309647 Mg + 0.00309647 Spermidine + 0.241799 L-Isoleucine + 0.00309647 5-Methyltetrahydrofolate + 0.0168853 dCTP + 0.0151551 TTP + 0.00309647 Siroheme + 0.0250106 Bactoprenyl diphosphate + 0.00309647 Fe2+ + 0.00309647 fe3 + 0.00309647 ACP + 0.00309647 2-Demethylmenaquinone 8 + 0.0250106 core oligosaccharide lipid A + 0.00309647 Menaquinone 8 + 0.010648 phosphatidylethanolamine dioctadecanoyl + 0.010648 Phosphatidylglycerol dioctadecanoyl + 0.00309647 Ubiquinone-8 + 0.0250106 Peptidoglycan polymer (n subunits) + 0.010648 Diisoheptadecanoylphosphatidylethanolamine + 0.010648 Dianteisoheptadecanoylphosphatidylethanolamine + 0.010648 Diisoheptadecanoylphosphatidylglycerol + 0.010648 Dianteisoheptadecanoylphosphatidylglycerol + 0.010648 Stearoylcardiolipin (B. subtilis) + 0.010648 Isoheptadecanoylcardiolipin (B. subtilis) + 0.010648 Anteisoheptadecanoylcardiolipin (B. subtilis) + Protein biosynthesis + DNA replication + RNA transcription => 40 ADP + 39.9969 Phosphate + 0.484599 PPi + 40 H+ + 0.00309647 Dimethylbenzimidazole + 0.00309647 Cobinamide + Biomass + 0.00309647 apo-ACP + 0.0250106 Peptidoglycan polymer (n-1 subunits)